Organism: Pseudobacteriovorax antillogorgiicola. Proteins placed by automatic annotation (unreviewed entries).

Member: UDP-glucose 4-epimerase (EC 5.1.3.2). Genes: SAMN06296036_110121 (A0A1Y6C2U2), SAMN06296036_1293 (A0A1Y6CRZ2)
  UDP-alpha-D-glucose = UDP-alpha-D-galactose [RHEA:22168]

Pathway: galactose metabolism (carbohydrate metabolism) in Pseudobacteriovorax antillogorgiicola.
